Target: SRRM3
Organism: Homo sapiens
Evidence: text mining, prediction, high-throughput screens or automatic expansion of pathway diagrams; not curated as such by hand
Identifier: A6NNA2
Protein name: Serine/arginine repetitive matrix protein 3

Text-mined or predicted regulation:
1. Transcription factors without a cited paper, each regulates transcription of SRRM3: CBX2, CREB1, CTCFL, E2F6, ELF1, FLI1, HNF4G, HSF1, KDM5B, KLF9, MBD2, MBD3, MYCN, NEUROD1, NFYA, NFYB, NR2F6, PKNOX1, POU5F1, SMAD1, SP1, SP4, TBP, USF1, ZBTB7A, ZC3H8, ZNF143, ZNF24, ZNF263, ZNF384, ZNF592 [ReMap, DoRothEA confidence D]; CEBPA, E2F1, E2F4, ESR1, ETS1, FOS, FOXA1, FOXP1, GATA2, HNF4A, STAT1, TAL1, TFAP2C [PAZAR, DoRothEA confidence D]; CTCF [ENCODE-proximal, PAZAR, DoRothEA confidence D]; EGR1 [PAZAR, ReMap, DoRothEA confidence B]; REST [ENCODE-proximal, ReMap, DoRothEA confidence D]; SP2 [ENCODE-proximal]; TWIST1 [ARACNe-GTEx, ReMap, DoRothEA confidence C]

Intercellular roles and location: intracellular